GMP biosynthesis in Paenibacillus yonginensis

Class: Purine metabolism. Proteins placed by automatic annotation (unreviewed entries).

Sub-pathway: GMP from XMP (L-Gln route)
Step 1 of 1: GMP synthase (glutamine-hydrolyzing) (EC 6.3.5.2). Genes: guaA (AWM70_22230, A0A1B1N6B5)
  XMP + L-glutamine + ATP + H2O = GMP + L-glutamate + AMP + diphosphate + 2 H(+) [RHEA:11680]
